Organism: Camelus dromedarius. Proteins placed by automatic annotation (unreviewed entries).

Member: very-long-chain 3-oxoacyl-CoA synthase (EC 2.3.1.199). Genes: ELOVL3 (Cadr_000009470, A0A5N4DJ87)
  a very-long-chain acyl-CoA + malonyl-CoA + H(+) = a very-long-chain 3-oxoacyl-CoA + CO2 + CoA [RHEA:32727]
Member: acyl-CoA (8-3)-desaturase (EC 1.14.19.44). Genes: Cadr_000014360 (A0A5N4DLF9)
  (8Z,11Z,14Z,17Z)-eicosatetraenoyl-CoA + 2 Fe(II)-[cytochrome b5] + O2 + 2 H(+) = (5Z,8Z,11Z,14Z,17Z)-eicosapentaenoyl-CoA + 2 Fe(III)-[cytochrome b5] + 2 H2O [RHEA:46420]
  (8Z,11Z,14Z)-eicosatrienoyl-CoA + 2 Fe(II)-[cytochrome b5] + O2 + 2 H(+) = (5Z,8Z,11Z,14Z)-eicosatetraenoyl-CoA + 2 Fe(III)-[cytochrome b5] + 2 H2O [RHEA:46424]
  (11E)-octadecenoyl-CoA + 2 Fe(II)-[cytochrome b5] + O2 + 2 H(+) = (5Z,11E)-octadecadienoyl-CoA + 2 Fe(III)-[cytochrome b5] + 2 H2O [RHEA:46060]
Member: acyl-CoA 6-desaturase (EC 1.14.19.3). Genes: Cadr_000014357 (A0A5N4DLW8)
  (9Z,12Z,15Z)-octadecatrienoyl-CoA + 2 Fe(II)-[cytochrome b5] + O2 + 2 H(+) = (6Z,9Z,12Z,15Z)-octadecatetraenoyl-CoA + 2 Fe(III)-[cytochrome b5] + 2 H2O [RHEA:47144]
  (9Z,12Z)-octadecadienoyl-CoA + 2 Fe(II)-[cytochrome b5] + O2 + 2 H(+) = (6Z,9Z,12Z)-octadecatrienoyl-CoA + 2 Fe(III)-[cytochrome b5] + 2 H2O [RHEA:47140]
  (11Z,14Z,17Z)-eicosatrienoyl-CoA + 2 Fe(II)-[cytochrome b5] + O2 + 2 H(+) = (8Z,11Z,14Z,17Z)-eicosatetraenoyl-CoA + 2 Fe(III)-[cytochrome b5] + 2 H2O [RHEA:39571]
  (9Z,12Z,15Z,18Z,21Z)-tetracosapentaenoyl-CoA + 2 Fe(II)-[cytochrome b5] + O2 + 2 H(+) = (6Z,9Z,12Z,15Z,18Z,21Z)-tetracosahexaenoyl-CoA + 2 Fe(III)-[cytochrome b5] + 2 H2O [RHEA:36999]
  (11E)-octadecenoyl-CoA + 2 Fe(II)-[cytochrome b5] + O2 + 2 H(+) = (6Z,11E)-octadecadienoyl-CoA + 2 Fe(III)-[cytochrome b5] + 2 H2O [RHEA:46064]
  (11Z,14Z)-eicosadienoyl-CoA + 2 Fe(II)-[cytochrome b5] + O2 + 2 H(+) = (8Z,11Z,14Z)-eicosatrienoyl-CoA + 2 Fe(III)-[cytochrome b5] + 2 H2O [RHEA:39567]
Other members. Genes: Cadr_000014355 (A0A5N4DLP4)

Pathway: polyunsaturated fatty acid biosynthesis (lipid metabolism) in Camelus dromedarius.
